A KEGG organism pathway
Organism: Halalkaliarchaeum sp. AArc-CO (Prokaryotes > Archaea > Methanobacteriota > Halalkaliarchaeum)
Derived from the reference map by orthology, which does not show that the pathway is active here.

Reaction sequence 1
(1) Pyruvate => (S)-2-Acetolactate. (S)-2-Acetolactate + CO2 <=> 2 Pyruvate (R00226, EC 2.2.1.6). Catalysed by acetolactate synthase I/II/III large subunit: ilvB (AArcCO_1090); acetolactate synthase I/III small subunit: ilvH (AArcCO_1091).
(2) (S)-2-Acetolactate <=> 3-Hydroxy-3-methyl-2-oxobutanoic acid (R05071, EC 1.1.1.86). Catalysed by ketol-acid reductoisomerase: ilvC (AArcCO_1092).
(3) 3-Hydroxy-3-methyl-2-oxobutanoic acid <=> (R)-2,3-Dihydroxy-3-methylbutanoate. (R)-2,3-Dihydroxy-3-methylbutanoate + NADP+ <=> 3-Hydroxy-3-methyl-2-oxobutanoic acid + NADPH + H+ (R04440, EC 1.1.1.86). Catalysed by ketol-acid reductoisomerase: ilvC.
* Alternative to steps 2-3: (S)-2-Acetolactate => (R)-2,3-Dihydroxy-3-methylbutanoate. (R)-2,3-Dihydroxy-3-methylbutanoate + NADP+ <=> (S)-2-Acetolactate + NADPH + H+ (R04439, EC 1.1.1.86). Catalysed by ketol-acid reductoisomerase: ilvC.
(4) (R)-2,3-Dihydroxy-3-methylbutanoate => 3-Methyl-2-oxobutanoic acid. (R)-2,3-Dihydroxy-3-methylbutanoate <=> 3-Methyl-2-oxobutanoic acid + H2O (R04441, EC 4.2.1.9). Catalysed by dihydroxy-acid dehydratase: ilvD (AArcCO_1195).
(5) 3-Methyl-2-oxobutanoic acid => L-Valine. L-Valine + 2-Oxoglutarate <=> 3-Methyl-2-oxobutanoic acid + L-Glutamate (R01214, EC 2.6.1.42). Catalysed by branched-chain amino acid aminotransferase: ilvE (AArcCO_0078), ilvE2 (AArcCO_0182).
(6) New starting compound: 2-Oxobutanoate => (S)-2-Aceto-2-hydroxybutanoate. Pyruvate + 2-Oxobutanoate <=> (S)-2-Aceto-2-hydroxybutanoate + CO2 (R08648, EC 2.2.1.6). Catalysed by acetolactate synthase I/II/III large subunit: ilvB; acetolactate synthase I/III small subunit: ilvH.
(7) (S)-2-Aceto-2-hydroxybutanoate <=> (R)-3-Hydroxy-3-methyl-2-oxopentanoate (R05069, EC 1.1.1.86). Catalysed by ketol-acid reductoisomerase: ilvC.
(8) (R)-3-Hydroxy-3-methyl-2-oxopentanoate <=> (R)-2,3-Dihydroxy-3-methylpentanoate. (R)-2,3-Dihydroxy-3-methylpentanoate + NADP+ <=> (R)-3-Hydroxy-3-methyl-2-oxopentanoate + NADPH + H+ (R05068, EC 1.1.1.86). Catalysed by ketol-acid reductoisomerase: ilvC.
(9) (R)-2,3-Dihydroxy-3-methylpentanoate => (S)-3-Methyl-2-oxopentanoic acid. (R)-2,3-Dihydroxy-3-methylpentanoate <=> (S)-3-Methyl-2-oxopentanoic acid + H2O (R05070, EC 4.2.1.9). Catalysed by dihydroxy-acid dehydratase: ilvD.
(10) (S)-3-Methyl-2-oxopentanoic acid => L-Isoleucine. L-Isoleucine + 2-Oxoglutarate <=> (S)-3-Methyl-2-oxopentanoic acid + L-Glutamate (R02199, EC 2.6.1.42). Catalysed by branched-chain amino acid aminotransferase: ilvE, ilvE2.

Reaction sequence 2
(1) Pyruvate => (R)-2-Methylmalate. Acetyl-CoA + Pyruvate + H2O <=> (R)-2-Methylmalate + CoA (R07399, EC 2.3.3.21). Catalysed by (R)-citramalate synthase: leuA2 (AArcCO_1958).
(2) (R)-2-Methylmalate => 2-Methylmaleate. (R)-2-Methylmalate <=> 2-Methylmaleate + H2O (R03896, EC 4.2.1.35). Catalysed by 3-isopropylmalate/(R)-2-methylmalate dehydratase large subunit: leuC (AArcCO_1094); 3-isopropylmalate/(R)-2-methylmalate dehydratase small subunit: leuD (AArcCO_1095).
(3) 2-Methylmaleate => D-erythro-3-Methylmalate. 2-Methylmaleate + H2O <=> D-erythro-3-Methylmalate (R03898, EC 4.2.1.35). Catalysed by 3-isopropylmalate/(R)-2-methylmalate dehydratase large subunit: leuC; 3-isopropylmalate/(R)-2-methylmalate dehydratase small subunit: leuD.
(4) D-erythro-3-Methylmalate => 2-Oxobutanoate. 2-Oxobutanoate + CO2 + NADH + H+ <=> D-erythro-3-Methylmalate + NAD+ (R00994, EC 1.1.1.85). Catalysed by 3-isopropylmalate dehydrogenase: leuB (AArcCO_1096).

Reaction sequence 3
(1) 3-Methyl-2-oxobutanoic acid + Acetyl-CoA => alpha-Isopropylmalate. alpha-Isopropylmalate + CoA <=> Acetyl-CoA + 3-Methyl-2-oxobutanoic acid + H2O (R01213, EC 2.3.3.13). Catalysed by 2-isopropylmalate synthase: leuA (AArcCO_1089).
(2) alpha-Isopropylmalate <=> (2R,3S)-3-Isopropylmalate. alpha-Isopropylmalate <=> 2-Isopropylmaleate + H2O (R03968, EC 4.2.1.33). Catalysed by 3-isopropylmalate/(R)-2-methylmalate dehydratase large subunit: leuC; 3-isopropylmalate/(R)-2-methylmalate dehydratase small subunit: leuD. Then: (2R,3S)-3-Isopropylmalate <=> 2-Isopropylmaleate + H2O (R04001, EC 4.2.1.33). Catalysed by 3-isopropylmalate/(R)-2-methylmalate dehydratase large subunit: leuC; 3-isopropylmalate/(R)-2-methylmalate dehydratase small subunit: leuD.
(3) (2R,3S)-3-Isopropylmalate => 4-Methyl-2-oxopentanoate. (2R,3S)-3-Isopropylmalate + NAD+ <=> (2S)-2-Isopropyl-3-oxosuccinate + NADH + H+ (R04426, EC 1.1.1.85). Catalysed by 3-isopropylmalate dehydrogenase: leuB. Then: 4-Methyl-2-oxopentanoate + CO2 <=> (2S)-2-Isopropyl-3-oxosuccinate (R01652). Non-enzymatic.

Further reactions
* L-Threonine => 2-Oxobutanoate. L-Threonine <=> 2-Oxobutanoate + Ammonia (R00996, EC 4.3.1.19). Catalysed by threonine dehydratase: ilvA (AArcCO_0351), ilvA2 (AArcCO_2272).
* 3-Methyl-2-oxobutanoic acid => L-Valine. L-Valine + H2O + NAD+ <=> 3-Methyl-2-oxobutanoic acid + Ammonia + NADH + H+ (R01434, EC 1.4.1.9). Catalysed by leucine dehydrogenase: gdhA3 (AArcCO_2053).
* (S)-3-Methyl-2-oxopentanoic acid => L-Isoleucine. L-Isoleucine + NAD+ + H2O <=> (S)-3-Methyl-2-oxopentanoic acid + Ammonia + NADH + H+ (R02196, EC 1.4.1.9). Catalysed by leucine dehydrogenase: gdhA3.
* L-Leucine <=> 4-Methyl-2-oxopentanoate. L-Leucine + H2O + NAD+ <=> 4-Methyl-2-oxopentanoate + Ammonia + NADH + H+ (R01088, EC 1.4.1.9). Catalysed by leucine dehydrogenase: gdhA3.
* L-Leucine <=> 4-Methyl-2-oxopentanoate. L-Leucine + 2-Oxoglutarate <=> 4-Methyl-2-oxopentanoate + L-Glutamate (R01090, EC 2.6.1.42). Catalysed by branched-chain amino acid aminotransferase: ilvE, ilvE2.

This pathway is Valine, leucine and isoleucine biosynthesis - Halalkaliarchaeum sp. AArc-CO.
KEGG pathway haaa00290
Class: Metabolism > Amino acid metabolism

Modules complete in this genome
* Valine/isoleucine biosynthesis, pyruvate => valine / 2-oxobutanoate => isoleucine (M00019)
* Isoleucine biosynthesis, pyruvate => 2-oxobutanoate (M00535)
* Isoleucine biosynthesis, threonine => 2-oxobutanoate => isoleucine (M00570)
* Leucine biosynthesis, 2-oxoisovalerate => 2-oxoisocaproate (M00432)
